LPS lipid A biosynthesis in Actinomycetospora corticicola

Class: Bacterial outer membrane biogenesis. Proteins placed by automatic annotation (unreviewed entries).

Member: UDP-N-acetylglucosamine diphosphorylase (EC 2.7.7.23); glucosamine-1-phosphate N-acetyltransferase (EC 2.3.1.157). Genes: glmU (BJ983_003488, A0A7Y9J6V4)
  N-acetyl-alpha-D-glucosamine 1-phosphate + UTP + H(+) = UDP-N-acetyl-alpha-D-glucosamine + diphosphate [RHEA:13509]
  alpha-D-glucosamine 1-phosphate + acetyl-CoA = N-acetyl-alpha-D-glucosamine 1-phosphate + CoA + H(+) [RHEA:13725]
